AGORA2 Providencia burhodogranariea DSM 19968: Pyruvate metabolism
Organism: Providencia burhodogranariea DSM 19968
20 reactions and 28 genes.
Reactions are grouped by the subsystem they have in other AGORA2 strains.

- Aminoacetaldehyde + H2O + NAD+ <-> Glycine + 2 H+ + NADH in the cytoplasm. aldehyde dehydrogenase (aminoacetaldehyde, nad[c]) (EC 1.2.1.3), encoded by OOA_RS06615.
- CO2 + NADH + Succinyl-CoA -> 2-Oxoglutarate + CoA + NAD+ in the cytoplasm. 2-Oxogluterate synthase (EC 1.2.4.2, 1.8.1.4, 2.3.1.61), encoded by OOA_RS10215 or OOA_RS10210.
- D-Glyceraldehyde + H+ + NADH <-> Glycerol + NAD+ in the cytoplasm. alcohol dehydrogenase (glycerol) (EC 1.1.1.1), encoded by OOA_RS08880 or OOA_RS04915.
- L-malate + NADP+ -> CO2 + NADPH + Pyruvate in the cytoplasm. Malic Enzyme (NADP) (EC 1.1.1.40), encoded by OOA_RS04530.
- D-lactate + NAD+ <-> H+ + NADH + Pyruvate in the cytoplasm. D-Lactate Dehydrogenase (EC 1.1.1.28), encoded by OOA_RS03805 or OOA_RS06290.
- CoA + Pyruvate -> Acetyl-CoA + Formate in the cytoplasm. pyruvate formate lyase (EC 2.3.1.54), encoded by OOA_RS02160 or OOA_RS09360 or OOA_RS09365.
- Acetaldehyde + CoA + NAD+ <-> Acetyl-CoA + H+ + NADH in the cytoplasm. acetaldehyde dehydrogenase (acetylating) (EC 1.2.1.10), encoded by OOA_RS04915.
- Acetyl-CoA + Carboxybiotin-carboxyl-carrier protein -> Holocarboxylase (biotin covalent bound to Lys residue of apoC) + Malonyl-CoA in the cytoplasm. Acetyl-CoA:carbon-dioxide ligase (ADP-forming) (EC 6.4.1.2), encoded by (OOA_RS13940 or OOA_RS06110) and OOA_RS03240.
- Acetyl-CoA + phosphate <-> Acetyl phosphate + CoA in the cytoplasm. phosphotransacetylase (EC 2.3.1.8), encoded by OOA_RS03320.
- Acetate + ATP <-> Acetyl phosphate + ADP in the cytoplasm. acetate kinase (EC 2.7.2.1), encoded by OOA_RS03325.
- Acetyl phosphate + H2O -> Acetate + H+ + phosphate in the cytoplasm. acylphosphatase (2) (EC 3.6.1.7), encoded by OOA_RS09050.
- H2O + Pyruvate + Ubiquinone-8 -> Acetate + CO2 + Ubiquinol-8 in the cytoplasm. pyruvate oxidase (EC 1.2.2.2), encoded by OOA_RS15010 or OOA_RS16670.
- H+ + Pyruvate -> Acetaldehyde + CO2 in the cytoplasm. pyruvate decarboxylase (EC 4.1.1.1), encoded by OOA_RS00245.
- H+ + Oxaloacetate + phosphate <-> CO2 + H2O + Phosphoenolpyruvate in the cytoplasm. phosphoenolpyruvate carboxylase, reversible (EC 4.1.1.31), encoded by OOA_RS17700.
- glycerone + Phosphoenolpyruvate -> Dihydroxyacetone phosphate + Pyruvate in the cytoplasm. Dihydroxyacetone phosphotransferase (EC 2.7.1.121), encoded by OOA_RS00340 or OOA_RS00340 or OOA_RS00340 or OOA_RS12730 or OOA_RS00340 or OOA_RS12735.
- Dihydroxyacetone phosphate -> methylglyoxal + phosphate in the cytoplasm. Methylglyoxal Synthase (EC 4.2.3.3), encoded by OOA_RS09065.
- Reduced glutathione + methylglyoxal -> (R)-S-lactoylglutathionate(1-) in the cytoplasm. Lactoylglutathione Lyase (EC 4.4.1.5), encoded by OOA_RS19130 or OOA_RS07090.
- H2O + (R)-S-lactoylglutathionate(1-) -> Reduced glutathione + H+ + D-lactate in the cytoplasm. Hydroxyacylglutathione Hydrolase (EC 3.1.2.6), encoded by OOA_RS16925.
- 2 Ferricytochrome c + D-lactate -> 2 Ferrocytochrome C + 2 H+ + Pyruvate in the cytoplasm. D-Lactate dehydrogenase irreversible (EC 1.1.2.4, 1.1.2.5), encoded by OOA_RS06290 or OOA_RS03805.
- D-lactate + Ubiquinone-8 -> Pyruvate + Ubiquinol-8 in the cytoplasm. D-lactate dehydrogenase (EC 1.1.2.4), encoded by OOA_RS06290 or OOA_RS03805.

Genes: OOA_RS06615, OOA_RS04915, OOA_RS13940, OOA_RS06110, OOA_RS03240, OOA_RS03325, OOA_RS09050, OOA_RS10215, OOA_RS10210, OOA_RS08880, OOA_RS00340, OOA_RS12730, OOA_RS12735, OOA_RS06290, OOA_RS03805, OOA_RS16925, OOA_RS19130, OOA_RS07090, OOA_RS04530, OOA_RS09065, OOA_RS02160, OOA_RS09360, OOA_RS09365, OOA_RS15010, OOA_RS16670, OOA_RS17700, OOA_RS03320, OOA_RS00245